Fatty acid oxidation in Bacillus cereus subsp cytotoxis NVH 391 98
Subsystem of AGORA2 Bacillus cereus subsp cytotoxis NVH 391 98, a genome-scale metabolic model of Bacillus cereus subsp cytotoxis NVH 391 98, version 2.01. It holds 15 reactions and 21 genes.

1. acetyl-CoA C-acyltransferase (butanoyl-CoA) (r) (ACACT2r), EC 2.3.1.16
   Acetyl-CoA + Butanoyl-CoA <=> 3-Oxohexanoyl-CoA + CoA  (cytosol)
   Genes: BCER98_RS19480 or (BCER98_RS18190 or BCER98_RS13770) or (WP_012096311.1 or BCER98_RS18190 [WP_012096047.1] or BCER98_RS13770 [WP_012095181.1] or BCER98_RS13770 or BCER98_RS18190)
   MetaNetX MNXR343

2. acetyl-CoA C-acyltransferase (hexanoyl-CoA) (r) (ACACT3r), EC 2.3.1.16
   Acetyl-CoA + Hexanoyl-CoA (n-C6:0CoA) <=> 3-Oxooctanoyl-CoA + CoA  (cytosol)
   Genes: BCER98_RS19480 or (BCER98_RS18190 or BCER98_RS13770)
   MetaNetX MNXR344

3. acetyl-CoA C-acyltransferase (octanoyl-CoA) (r) (ACACT4r), EC 2.3.1.16
   Acetyl-CoA + Octanoyl-CoA (n-C8:0CoA) <=> 3-Oxodecanoyl-CoA + CoA  (cytosol)
   Genes: BCER98_RS19480 or (BCER98_RS13770 or BCER98_RS18190)
   MetaNetX MNXR345

4. acetyl-CoA C-acyltransferase (decanoyl-CoA) (r) (ACACT5r), EC 2.3.1.16
   Acetyl-CoA + Decanoyl-CoA (n-C10:0CoA) <=> 3-Oxododecanoyl-CoA + CoA  (cytosol)
   Genes: BCER98_RS19480 or (BCER98_RS18190 or BCER98_RS13770)
   MetaNetX MNXR346

5. acetyl-CoA C-acyltransferase (dodecanoyl-CoA) (r) (ACACT6r), EC 2.3.1.16
   Acetyl-CoA + Dodecanoyl-CoA (n-C12:0CoA) <=> 3-Oxotetradecanoyl-CoA + CoA  (cytosol)
   Genes: BCER98_RS19480 or (BCER98_RS18190 or BCER98_RS13770)
   MetaNetX MNXR347

6. acetyl-CoA C-acyltransferase (tetradecanoyl-CoA) (r) (ACACT7r), EC 2.3.1.16
   Acetyl-CoA + Tetradecanoyl-CoA (n-C14:0CoA) <=> 3-oxopalmitoyl-CoA(4-) + CoA  (cytosol)
   Genes: BCER98_RS19480 or (BCER98_RS18190 or BCER98_RS13770)
   MetaNetX MNXR348

7. O-Acylcarnitine acylhydrolase (ACAH)
   H2O + O-Acylcarnitine <=> R total + L-Carnitine + H+  (cytosol)
   Genes: BCER98_RS12220

8. Acetyl Coenzyme A Carboxylase (ACCOAC), EC 6.4.1.2
   Acetyl-CoA + ATP + Bicarbonate => ADP + H+ + Malonyl-CoA + phosphate  (cytosol)
   Genes: BCER98_RS09330 [WP_012094292.1] or BCER98_RS02820
   Rhea 11311; KEGG R00742; MetaNetX MNXR95219

9. Malonyl Coenzyme A-Acp Transacylase (MCOATA), EC 2.3.1.85
   acyl carrier protein + Malonyl-CoA <=> CoA + Malonyl-[acyl-carrier protein]  (cytosol)
   Genes: fabD [WP_012094946.1] or BCER98_RS16105 or fabD [BCER98_RS12680]
   MetaNetX MNXR35619

10. acetyl-[acyl-carrier-protein]: malonateS-[acyl-carrier-protein]transferase (ACACPT)
   Malonate + Acetyl-ACP <=> Acetate + Malonyl-[acyl-carrier protein]  (cytosol)
   Genes: BCER98_RS16800 [WP_012095795.1]

11. Acetyl Coenzyme A Acp Transacylase (ACOATA), EC 2.3.1.38
   acyl carrier protein + Acetyl-CoA <=> Acetyl-ACP + CoA  (cytosol)
   Genes: fabF [BCER98_RS04910] and (BCER98_RS09425 or BCER98_RS11150 or BCER98_RS04905)
   MetaNetX MNXR35617

12. (3S)-3-Hydroxyacyl-CoA:NAD+ oxidoreductase (HACLCOAOR)
   (S)-3-Hydroxyacyl-CoA + NAD+ <=> 3-Oxoacyl-CoA + H+ + NADH  (cytosol)
   Genes: BCER98_RS18195 [WP_012096048.1] or BCER98_RS04325 or BCER98_RS04320 or BCER98_RS18195

13. (3R)-3-Hydroxyacyl-CoA:NADP+ oxidoreductase (HACOAOR)
   NADP+ + (R)-3-Hydroxyacyl-CoA <=> 3-Oxoacyl-CoA + H+ + NADPH  (cytosol)
   Genes: BCER98_RS05665 or BCER98_RS05665 [WP_011984122.1]

14. (S)-3-Hydroxybutanoyl-CoA:NADP+ oxidoreductase (HBCOAOR)
   3-Hydroxybutanoyl-CoA + NADP+ <=> Acetoacetyl-CoA + 2 H+ + NADPH  (cytosol)
   Genes: BCER98_RS19475 or BCER98_RS22030 [WP_012096310.1] or BCER98_RS04325 [WP_011983864.1]

15. Palmitoyl-CoA:retinol O-acyltransferase (PCOAAT)
   O2 + Palmitoyl-CoA (n-C16:0CoA) + All-trans-Retinol => Retinyl Palmitate + CoA + H2O  (cytosol)
   Genes: pta [BCER98_RS19675] or pta [WP_012096351.1]

Genes: BCER98_RS16800, BCER98_RS19480, BCER98_RS18190, BCER98_RS13770, WP_012096311.1, BCER98_RS12220, BCER98_RS09330, BCER98_RS02820, fabF, BCER98_RS09425, BCER98_RS11150, BCER98_RS04905, BCER98_RS18195, BCER98_RS04325, BCER98_RS04320, BCER98_RS05665, BCER98_RS19475, BCER98_RS22030, fabD, BCER98_RS16105, pta